MapMan bin: Secondary metabolism > terpenoids > carotenoid biosynthesis > carotenes > phytoene desaturase (PDS)
Species: Lotus japonicus
Database: MapMan bin assignment (PLAZA 5.0)
Identifier: 9.1.6.1.2
Parent bin: Secondary metabolism > terpenoids > carotenoid biosynthesis > carotenes

Genes assigned to this bin (1):
- Lj6g0010237
